Metabolic network rhea_SYNY3 of Synechocystis sp. (strain ATCC 27184 / PCC 6803 / Kazusa): one group of reactions.

- sirohydrochlorin cobaltochelatase: Cobalt-sirohydrochlorin <=> 6 H(+) + sirohydrochlorin + Co(2+) [generic compartment 1]. Genes: cbiX

Group: Lyases: other lyases (EC 4.99)
